MapMan bin: External stimuli response > symbiont > solute transport > lipid transporter (STR)
Species: Avicennia marina
Database: MapMan bin assignment (PLAZA 5.0)
Identifier: 26.10.4.1
Parent bin: External stimuli response > symbiont > solute transport

Genes assigned to this bin (1):
- MSTRG.23021
